AMP biosynthesis via de novo pathway in Aquimarina atlantica

Class: Purine metabolism. Proteins placed by automatic annotation (unreviewed entries).

Sub-pathway: AMP from IMP
Step 1 of 2: adenylosuccinate synthase (EC 6.3.4.4). Genes: purA (ATO12_07985, A0A023BMS6)
  IMP + L-aspartate + GTP = N(6)-(1,2-dicarboxyethyl)-AMP + GDP + phosphate + 2 H(+) [RHEA:15753]
Step 2 of 2: adenylosuccinate lyase (EC 4.3.2.2). Genes: ATO12_07155 (A0A023BPI6)
  (2S)-2-[5-amino-1-(5-phospho-beta-D-ribosyl)imidazole-4-carboxamido]succinate = 5-amino-1-(5-phospho-beta-D-ribosyl)imidazole-4-carboxamide + fumarate [RHEA:23920]
  N(6)-(1,2-dicarboxyethyl)-AMP = fumarate + AMP [RHEA:16853]
